Pathway: Riboflavin metabolism - Paenibacillus mucilaginosus KNP414
KEGG pathway pms00740
Organism: Paenibacillus mucilaginosus KNP414 (Prokaryotes > Bacteria > Bacilli > Paenibacillus)
Genes are placed on KEGG's reference pathway by orthology. The organism may not use every step.
Class: Metabolism > Metabolism of cofactors and vitamins

Riboflavin biosynthesis, plants and bacteria, GTP => riboflavin/FMN/FAD (module M00125, complete in this genome)
Step 1: GTP => 2,5-Diamino-6-(5-phospho-D-ribosylamino)pyrimidin-4(3H)-one. GTP + 4 H2O <=> Formate + 2,5-Diamino-6-(5-phospho-D-ribosylamino)pyrimidin-4(3H)-one + 2 Orthophosphate (R00425, EC 3.5.4.25). Catalysed by 3,4-dihydroxy 2-butanone 4-phosphate synthase / GTP cyclohydrolase II: ribBA (KNP414_02726).
Step 2: 2,5-Diamino-6-(5-phospho-D-ribosylamino)pyrimidin-4(3H)-one => 5-Amino-6-(5'-phosphoribosylamino)uracil. 2,5-Diamino-6-(5-phospho-D-ribosylamino)pyrimidin-4(3H)-one + H2O <=> 5-Amino-6-(5'-phosphoribosylamino)uracil + Ammonia (R03459, EC 3.5.4.26). Catalysed by diaminohydroxyphosphoribosylaminopyrimidine deaminase / 5-amino-6-(5-phosphoribosylamino)uracil reductase: KNP414_02724.
Step 3: 5-Amino-6-(5'-phosphoribosylamino)uracil => 5-Amino-6-(5'-phospho-D-ribitylamino)uracil. 5-Amino-6-(5'-phospho-D-ribitylamino)uracil + NADP+ <=> 5-Amino-6-(5'-phosphoribosylamino)uracil + NADPH + H+ (R03458, EC 1.1.1.193). Catalysed by diaminohydroxyphosphoribosylaminopyrimidine deaminase / 5-amino-6-(5-phosphoribosylamino)uracil reductase: KNP414_02724.
Step 4: 5-Amino-6-(5'-phospho-D-ribitylamino)uracil => 5-Amino-6-(1-D-ribitylamino)uracil. 5-Amino-6-(5'-phospho-D-ribitylamino)uracil + H2O <=> 5-Amino-6-(1-D-ribitylamino)uracil + Orthophosphate (R07280, EC 3.1.3.104). Catalysed by FMN hydrolase / 5-amino-6-(5-phospho-D-ribitylamino)uracil phosphatase: KNP414_01890; 5-amino-6-(5-phospho-D-ribitylamino)uracil phosphatase: KNP414_03719.
Step 5: New starting compound: D-Ribulose 5-phosphate => L-3,4-Dihydroxybutan-2-one 4-phosphate. D-Ribulose 5-phosphate <=> L-3,4-Dihydroxybutan-2-one 4-phosphate + Formate (R07281, EC 4.1.99.12). Catalysed by 3,4-dihydroxy 2-butanone 4-phosphate synthase / GTP cyclohydrolase II: ribBA.
Step 6: 5-Amino-6-(1-D-ribitylamino)uracil + L-3,4-Dihydroxybutan-2-one 4-phosphate => 6,7-Dimethyl-8-(D-ribityl)lumazine. 5-Amino-6-(1-D-ribitylamino)uracil + L-3,4-Dihydroxybutan-2-one 4-phosphate <=> 6,7-Dimethyl-8-(D-ribityl)lumazine + 2 H2O + Orthophosphate (R04457, EC 2.5.1.78). Catalysed by 6,7-dimethyl-8-ribityllumazine synthase: ribH (KNP414_02727).
Step 7: 6,7-Dimethyl-8-(D-ribityl)lumazine => Riboflavin. 2 6,7-Dimethyl-8-(D-ribityl)lumazine <=> Riboflavin + 5-Amino-6-(1-D-ribitylamino)uracil (R00066, EC 2.5.1.9). Catalysed by riboflavin synthase: ribE (KNP414_02725).
Step 8: Riboflavin => FMN. ATP + Riboflavin <=> ADP + FMN (R00549, EC 2.7.1.26). Catalysed by riboflavin kinase: KNP414_03072; riboflavin kinase / FMN adenylyltransferase: KNP414_05767.
Step 9: FMN => FAD. ATP + FMN <=> Diphosphate + FAD (R00161, EC 2.7.7.2). Catalysed by riboflavin kinase / FMN adenylyltransferase: KNP414_05767.

Further reactions
FMN => Riboflavin. FMN + H2O <=> Riboflavin + Orthophosphate (R00548, EC 3.1.3.102). Catalysed by FMN hydrolase / 5-amino-6-(5-phospho-D-ribitylamino)uracil phosphatase: KNP414_01890.
Reduced FMN => Dimethylbenzimidazole. Reduced FMN + Oxygen <=> Dimethylbenzimidazole + D-Erythrose 4-phosphate + H2O (R09083, EC 1.13.11.79). Catalysed by 5,6-dimethylbenzimidazole synthase: KNP414_07714.
Dimethylallyl phosphate + Reduced FMN => Prenylated FMNH2. Dimethylallyl phosphate + Reduced FMN <=> Prenylated FMNH2 + Orthophosphate (R11225, EC 2.5.1.129). Catalysed by flavin prenyltransferase: KNP414_02783.
FMN => Reduced FMN. Reduced FMN + NADP+ <=> FMN + NADPH + H+ (R05706, EC 1.5.1.38). Catalysed by FMN reductase: KNP414_03066; FMN reductase (NADPH): KNP414_06966, KNP414_04514.
Dimethylallyl diphosphate => Dimethylallyl phosphate. Dimethylallyl diphosphate + H2O <=> Dimethylallyl phosphate + Orthophosphate (R12896, EC 3.6.1.-). Catalysed by ADP-ribose diphosphatase: KNP414_02699.
Prenol => Dimethylallyl phosphate. Prenol + ATP <=> Dimethylallyl phosphate + ADP (R12897, EC 2.7.1.-). Catalysed by hydroxyethylthiazole kinase: thiM (KNP414_05433).

Modules complete in this genome
Riboflavin biosynthesis, plants and bacteria, GTP => riboflavin/FMN/FAD (M00125)
